Hexose metabolism in Faecalicatena orotica

Class: Carbohydrate metabolism. Proteins placed by automatic annotation (unreviewed entries).

Member: aldose 1-epimerase (EC 5.1.3.3). Genes: A8806_1017 (A0A2Y9BBB4), A8806_11239 (A0A2Y9CAG3)
  alpha-D-glucose = beta-D-glucose [RHEA:10264]
